Fe-Mo cofactor biosynthesis in Rhodoplanes elegans

Class: Cofactor biosynthesis. Proteins placed by automatic annotation (unreviewed entries).

Other members. Genes: CH338_29720 (A0A327JNH3), nifB (CH338_16145, A0A327KF72), CH338_11600 (A0A327KKP0)
